Pathway: Galactose metabolism - Luteitalea pratensis
KEGG pathway abac00052
Organism: Luteitalea pratensis (Prokaryotes > Bacteria > Acidobacteriota > Luteitalea)
The steps and any description are KEGG's general ones. This genome's genes are matched to them by orthology.
Class: Metabolism > Carbohydrate metabolism

[UDP-Galf biosynthesis, UDP-Glc => UDP-Galf (module M01004, complete in this genome)]
(1) UDP-glucose <=> UDP-alpha-D-galactose (R00291, EC 5.1.3.2). Catalysed by UDP-glucose 4-epimerase: galE (LuPra_03836), LuPra_04985.
(2) UDP-alpha-D-galactose <=> UDP-alpha-D-galactofuranose (R00505, EC 5.4.99.9). Catalysed by UDP-galactopyranose mutase: rfbD (LuPra_05071).

[Galactose degradation, Leloir pathway, galactose => alpha-D-glucose-1P (module M00632, partly present)]
(1) D-Galactose <=> alpha-D-Galactose (R10619, EC 5.1.3.3). Catalysed by aldose 1-epimerase: mro (LuPra_01196).
(2) alpha-D-Galactose => alpha-D-Galactose 1-phosphate. ATP + alpha-D-Galactose <=> ADP + alpha-D-Galactose 1-phosphate (R01092, EC 2.7.1.6). Catalysed by galactokinase: galK (LuPra_04304).
(3) alpha-D-Galactose 1-phosphate + UDP-glucose <=> UDP-alpha-D-galactose + D-Glucose 1-phosphate. Reaction R00955. No gene is listed for this step.
(4) UDP-alpha-D-galactose <=> UDP-glucose. Reaction R00291 (galE, LuPra_04985), as in step 1 of module M01004.

[Further reactions]
D-Galactonate => 2-Dehydro-3-deoxy-D-galactonate. D-Galactonate <=> 2-Dehydro-3-deoxy-D-galactonate + H2O (R03033, EC 4.2.1.6). Catalysed by galactonate dehydratase: dgoD_1 (LuPra_00229), dgoD_4 (LuPra_03167).
D-Tagatose 6-phosphate <=> D-Tagatose 1,6-bisphosphate. D-Tagatose 6-phosphate + ATP <=> D-Tagatose 1,6-bisphosphate + ADP (R03236, EC 2.7.1.11). Catalysed by 6-phosphofructokinase 1: pfp (LuPra_03988); ATP-dependent phosphofructokinase / diphosphate-dependent phosphofructokinase: pfkA1 (LuPra_04193).
D-Tagatose 6-phosphate <=> D-Tagatose 1,6-bisphosphate. CTP + D-Tagatose 6-phosphate <=> CDP + D-Tagatose 1,6-bisphosphate (R03237, EC 2.7.1.11). Catalysed by 6-phosphofructokinase 1: pfp.
D-Tagatose 6-phosphate <=> D-Tagatose 1,6-bisphosphate. UTP + D-Tagatose 6-phosphate <=> UDP + D-Tagatose 1,6-bisphosphate (R03238, EC 2.7.1.11). Catalysed by 6-phosphofructokinase 1: pfp.
D-Tagatose 6-phosphate <=> D-Tagatose 1,6-bisphosphate. ITP + D-Tagatose 6-phosphate <=> IDP + D-Tagatose 1,6-bisphosphate (R03239, EC 2.7.1.11). Catalysed by 6-phosphofructokinase 1: pfp.
alpha-D-Glucose <=> alpha-D-Glucose 6-phosphate. ATP + alpha-D-Glucose <=> ADP + alpha-D-Glucose 6-phosphate (R01786, EC 2.7.1.2). Catalysed by glucokinase: glk (LuPra_05609); glucokinase: glkA (LuPra_00257), mak_1 (LuPra_01442).
alpha-D-Galactosyl-(1->3)-1D-myo-inositol <=> D-Galactose + myo-Inositol. alpha-D-Galactosyl-(1->3)-1D-myo-inositol + H2O <=> myo-Inositol + D-Galactose (R01194, EC 3.2.1.22). Catalysed by alpha-galactosidase: melA (LuPra_05374).
Raffinose => Sucrose. Raffinose + H2O <=> D-Galactose + Sucrose (R01103, EC 3.2.1.22). Catalysed by alpha-galactosidase: melA.
Melibiose => D-Galactose + D-Glucose. Melibiose + H2O <=> D-Galactose + D-Glucose (R01101, EC 3.2.1.22). Catalysed by alpha-galactosidase: melA.
Stachyose => D-Galactose + Raffinose. Stachyose + H2O <=> Raffinose + D-Galactose (R03634, EC 3.2.1.22). Catalysed by alpha-galactosidase: melA.
D-Gal alpha 1->6D-Gal alpha 1->6D-Glucose => Melibiose + D-Galactose. D-Gal alpha 1->6D-Gal alpha 1->6D-Glucose + H2O <=> D-Galactose + Melibiose (R05549, EC 3.2.1.22). Catalysed by alpha-galactosidase: melA.
D-Glucose 1-phosphate <=> UDP-glucose. UTP + D-Glucose 1-phosphate <=> Diphosphate + UDP-glucose (R00289, EC 2.7.7.9). Catalysed by UTP--glucose-1-phosphate uridylyltransferase: gtaB (LuPra_00012).
3-beta-D-Galactosyl-sn-glycerol <=> Glycerol + D-Galactose. 3-beta-D-Galactosyl-sn-glycerol + H2O <=> D-Galactose + Glycerol (R01104, EC 3.2.1.22). Catalysed by alpha-galactosidase: melA.
Epimelibiose <=> D-Mannose + D-Galactose. Epimelibiose + H2O <=> D-Mannose + D-Galactose (R01329, EC 3.2.1.22). Catalysed by alpha-galactosidase: melA.
Melibiitol <=> D-Sorbitol + D-Galactose. Melibiitol + H2O <=> D-Sorbitol + D-Galactose (R02926, EC 3.2.1.22). Catalysed by alpha-galactosidase: melA.

[Compounds on the reference map, across all species]
UDP-glucose; D-Glucose; UDP-alpha-D-galactose; D-Fructose 6-phosphate; Sucrose; D-Fructose; D-Glucose 1-phosphate; Glycerone phosphate; Glycerol; D-Glyceraldehyde 3-phosphate; D-Galactose; myo-Inositol; D-Mannose; Lactose; alpha-D-Glucose; alpha-D-Galactose 1-phosphate; Raffinose; D-Glyceraldehyde; alpha-D-Glucose 6-phosphate; D-Sorbitol; D-Tagatose; D-Galactonate; alpha-D-Galactose; D-Tagatose 6-phosphate; D-Galactose 6-phosphate; N-Acetyl-D-galactosamine; 2-Dehydro-3-deoxy-D-galactonate; alpha-D-Galactosyl-(1->3)-1D-myo-inositol; 2-Dehydro-3-deoxy-6-phospho-D-galactonate; Stachyose; Galactitol; D-Galactosamine; D-Galactono-1,5-lactone; D-Galactono-1,4-lactone; UDP-alpha-D-galactofuranose; D-Tagatose 1,6-bisphosphate; Lactose 6'-phosphate; Melibiitol; Epimelibiose; 3-beta-D-Galactosyl-sn-glycerol; Melibiose; D-Gal alpha 1->6D-Gal alpha 1->6D-Glucose; Galactan; Galactitol 1-phosphate; N-Acetyl-D-galactosamine 6-phosphate; D-Galactosamine 6-phosphate

[Modules complete in this genome]
UDP-Galf biosynthesis, UDP-Glc => UDP-Galf (M01004)

[Related pathways]
Glycolysis / Gluconeogenesis; Pentose phosphate pathway; Pentose and glucuronate interconversions; Fructose and mannose metabolism; Amino sugar and nucleotide sugar metabolism
